Organism: Mus musculus (translated from human by orthology)

Regulation collected from pathway and interaction resources:
1. Ar (Androgen receptor) regulates transcription of [this gene product] [HTRIdb; PMID 20610535]

Target: Stard5
Identifier: Q9EPQ7
Protein name: StAR-related lipid transfer protein 5